Organism: Acer truncatum
Source: MapMan bin assignment (PLAZA 5.0)

Genes assigned to this bin (1):
- Atru.chr7.2631

MapMan bin: Protein biosynthesis > ribosome biogenesis > large ribosomal subunit (LSU) > LSU processome > 60S ribosomal subunit cytoplasmic maturation > maturation factor (REIL)
Identifier: 17.1.2.2.3.2
Parent bin: Protein biosynthesis > ribosome biogenesis > large ribosomal subunit (LSU) > LSU processome > 60S ribosomal subunit cytoplasmic maturation
